Pyrimidine metabolism in Porphyromonas cangingivalis JCM 15983
Subsystem of EMBL GEMs Porphyromonas cangingivalis JCM 15983, a genome-scale metabolic model of Porphyromonas cangingivalis JCM 15983. It holds 4 reactions and 3 genes.
The model file names no subsystems; reactions are grouped by the subsystem or pathway that their identifiers have in BiGG, VMH, KEGG or MetaCyc, so a group may be only a fragment of its pathway.

- DCMP + H+ + H2O <-> DUMP + Ammonium in the cytosol. DCMP deaminase (EC 3.5.4.12), encoded by WP_025838658.1.
- CTP + H+ + H2O -> Ammonium + UTP in the cytosol. DCTP deaminase (EC 3.5.4.13), no gene assigned.
- Cytidine + ITP -> CMP + H+ + IDP in the cytosol. ITP:cytidine 5'-phosphotransferase (EC 2.7.1.48), encoded by WP_025837956.1.
- ITP + Uridine -> H+ + IDP + UMP in the cytosol. Uridine kinase (ITP:Uridine) (EC 2.7.1.48), encoded by WP_025837956.1 or WP_025838778.1.